Organism: Haematobacter genomosp. 1. Proteins placed by automatic annotation (unreviewed entries).

Member: UDP-glucose 4-epimerase (EC 5.1.3.2). Genes: galE (CDV49_10710, A0A212AB41)
  UDP-alpha-D-glucose = UDP-alpha-D-galactose [RHEA:22168]

Pathway: galactose metabolism (carbohydrate metabolism) in Haematobacter genomosp. 1.
